EMBL GEMs Mangrovimonas yunxiaonensis LY01: Transport, Outer Membrane
Organism: Mangrovimonas yunxiaonensis LY01
10 reactions and 2 genes.
The model file names no subsystems; reactions are grouped by the subsystem or pathway that their identifiers have in BiGG, VMH, KEGG or MetaCyc, so a group may be only a fragment of its pathway.

1. 2-oxobutanoate transport via diffusion (extracellular to periplasm) (2OBUTtex)
   2-Oxobutanoate [extracellular space] ⇌ 2-Oxobutanoate [periplasm]
   Genes: WP_036120377.1 or WP_036121377.1

2. 3-methylbutanoic acid transport via diffusion (extracellular to periplasm) (3MBtex)
   3-Methylbutanoic acid [extracellular space] ⇌ 3-Methylbutanoic acid [periplasm]
   Genes: WP_036120377.1 or WP_036121377.1

3. Arsenate transporter (extracellular to periplasm) (ASO4tex)
   Arsenate [extracellular space] ⇌ Arsenate [periplasm]
   Genes: WP_036120377.1 or WP_036121377.1

4. Butanol transport via diffusion (extracellular to periplasm) (BTOHtex)
   Butanol [extracellular space] ⇌ Butanol [periplasm]
   Genes: WP_036120377.1 or WP_036121377.1

5. Ferrioxamine E fe transport via diffusion extracellular to periplasm (FEROXEFEtex)
   Ferrioxamine-E-fe [extracellular space] ⇌ Ferrioxamine-E-fe [periplasm]

6. Guanine transport via diffusion (extracellular to periplasm) (GUAtex)
   Guanine [extracellular space] ⇌ Guanine [periplasm]
   Genes: WP_036120377.1 or WP_036121377.1

7. Isobutyrate transport via diffusion (extracellular to periplasm) (IBTtex)
   Isobutyrate [extracellular space] ⇌ Isobutyrate [periplasm]
   Genes: WP_036120377.1 or WP_036121377.1

8. KDO(2)-lipid IV A transport via vector (periplasm to extracellular) (K2L4Atex)
   KDO(2)-lipid IV(A) [periplasm] → KDO(2)-lipid IV(A) [extracellular space]

9. Oxalate:Formate antiporter (extracellular to periplasm) (OXFOtex)
   Oxalate [extracellular space] ⇌ Oxalate [periplasm]
   Genes: WP_036120377.1 or WP_036121377.1

10. Toluene  outer membrane porin transport (TOLtex)
   Toluene [extracellular space] ⇌ Toluene [periplasm]
   Genes: WP_036120377.1 or WP_036121377.1

Genes: WP_036120377.1, WP_036121377.1